Pathway: Starch and sucrose metabolism - Sander vitreus (walleye)
KEGG pathway svit00500
Organism: Sander vitreus (walleye) (Eukaryotes > Animals > Fishes > other Teleostei)
The steps and any description are KEGG's general ones. This genome's genes are matched to them by orthology.
Only part of this genome's gene assignments is listed here.
Class: Metabolism > Carbohydrate metabolism

## Glycogen degradation, glycogen => glucose-6P (module M00855, partly present)
1) Starch => D-Glucose 1-phosphate. Starch + Orthophosphate <=> Amylose + D-Glucose 1-phosphate (R02111, EC 2.4.1.1). Catalysed by glycogen debranching enzyme: agla (144527128).
2) D-Glucose 1-phosphate <=> D-Glucose 6-phosphate (R08639, EC 5.4.2.2). Catalysed by phosphoglucomutase: pgm1 (144523159), 144526444.

## Further reactions
* D-Glucose => D-Glucose 6-phosphate. ATP + D-Glucose <=> ADP + D-Glucose 6-phosphate (R00299, EC 2.7.1.2). Catalysed by glucokinase: gck (144517662).
* D-Glucose 6-phosphate => D-Glucose. D-Glucose 6-phosphate + H2O <=> D-Glucose + Orthophosphate (R00303, EC 3.1.3.9). Catalysed by glucose-6-phosphatase: g6pc1a.2 (144536226), g6pc1a.1 (144536228), g6pc3 (144536285).
* alpha,alpha-Trehalose => D-Glucose. alpha,alpha-Trehalose + H2O <=> 2 D-Glucose (R00010, EC 3.2.1.28). Catalysed by alpha,alpha-trehalase: treh (144515240).
* D-Glucose 1-phosphate => alpha-D-Glucose 1,6-bisphosphate. 3-Phospho-D-glyceroyl phosphate + D-Glucose 1-phosphate <=> 3-Phospho-D-glycerate + alpha-D-Glucose 1,6-bisphosphate (R01660, EC 2.7.1.106). Catalysed by glucose-1,6-bisphosphate synthase: pgm2l1 (144515995).
* Maltose => D-Glucose. Maltose + H2O <=> 2 D-Glucose (R00028, EC 3.2.1.20). Catalysed by lysosomal alpha-glucosidase: gaa2 (144533944); neutral alpha-glucosidase C: ganc (144535161).
* UDP-glucose => D-Glucose 1-phosphate. UDP-glucose + H2O <=> UMP + D-Glucose 1-phosphate (R00287, EC 3.6.1.9). Catalysed by ectonucleotide pyrophosphatase/phosphodiesterase family member 1/3: 144529255.
* Sucrose => D-Glucose + D-Fructose. Sucrose + H2O <=> D-Fructose + D-Glucose (R00801, EC 3.2.1.20). Catalysed by lysosomal alpha-glucosidase: gaa2; neutral alpha-glucosidase C: ganc.
